Organism: Faecalibacter macacae. Proteins placed by automatic annotation (unreviewed entries).

Sub-pathway: 7,8-dihydroneopterin triphosphate from GTP
Step 1 of 1: GTP cyclohydrolase I (EC 3.5.4.16). Genes: folE (EAH69_08410, A0A3L9MDB4)
  GTP + H2O = 7,8-dihydroneopterin 3'-triphosphate + formate + H(+) [RHEA:17473]

Pathway: 7,8-dihydroneopterin triphosphate biosynthesis (cofactor biosynthesis) in Faecalibacter macacae.
